(R)-pantothenate biosynthesis in Saccharomyces arboricola H-6

Class: Cofactor biosynthesis. Proteins placed by automatic annotation (unreviewed entries).

Sub-pathway: (R)-pantothenate from (R)-pantoate and beta-alanine
Step 1 of 1: pantoate--beta-alanine ligase (AMP-forming) (EC 6.3.2.1). Genes: SU7_1570 (J8LMM0)
  (R)-pantoate + beta-alanine + ATP = (R)-pantothenate + AMP + diphosphate + H(+) [RHEA:10912]
